1-deoxy-D-xylulose 5-phosphate biosynthesis in Zeimonas arvi

Class: Metabolic intermediate biosynthesis. Proteins placed by automatic annotation (unreviewed entries).

Sub-pathway: 1-deoxy-D-xylulose 5-phosphate from D-glyceraldehyde 3-phosphate and pyruvate
Step 1 of 1: 1-deoxy-D-xylulose-5-phosphate synthase (EC 2.2.1.7). Genes: dxs (FHP08_00600, A0A5C8P5J2)
  D-glyceraldehyde 3-phosphate + pyruvate + H(+) = 1-deoxy-D-xylulose 5-phosphate + CO2 [RHEA:12605]
